EMBL GEMs Methylocapsa acidiphila B2: Lipopolysaccharide Biosynthesis / Recycling
Organism: Methylocapsa acidiphila B2
4 reactions.
The model file names no subsystems; reactions are grouped by the subsystem or pathway that their identifiers have in BiGG, VMH, KEGG or MetaCyc, so a group may be only a fragment of its pathway.

1. Galactosyltransferase LPS O antigen biosynthesis (OGLT)
   Undecaprenyl phosphate + UDPgalactose => UMP + Undecaprenyl-diphosphate-galactose  (cytosol)

2. Rhamnosyl transferase LPS O antigen biosynthesis (ORLT)
   DTDP-L-rhamnose + Undecaprenyl-diphosphate-galactose => DTDP + H+ + Undecaprenyl-diphosphate-galactose-rhamnose  (cytosol)

3. Mannosyl transferase LPS O antigen biosynthesis (OMLT)
   GDP-D-mannose + Undecaprenyl-diphosphate-galactose-rhamnose => GDP + H+ + Undecaprenyl-diphosphate-galactose-rhamnose-mannose  (cytosol)

4. Abequosyl transferase LPS O antigen biosynthesis (OALT)
   Undecaprenyl-diphosphate-galactose-rhamnose-mannose + CDP-abequose => CDP + H+ + Undecaprenyl diphosphate galactose-rhamnose-mannose-abequose  (cytosol)